Aminoacyl-tRNA synthetases in Acetilactobacillus jinshanensis HSLZ-75

Genome GCF_004359375.1 (Bacilli); 23 of 26 orthologous groups present.

- AlaS, Alanyl-tRNA synthetase (COG0013; EC 6.1.1.7): ELX58_RS06400 (WP_133442295.1, 885 aa)
- AsnS, Aspartyl/asparaginyl-tRNA synthetase (COG0017; EC 6.1.1.22): ELX58_RS02720 (WP_133441635.1, 431 aa), ELX58_RS05275 (WP_133442109.1, 431 aa)
- ArgS, Arginyl-tRNA synthetase (COG0018; EC 6.1.1.19): ELX58_RS06035 (WP_133442252.1, 561 aa)
- AspS, Aspartyl-tRNA synthetase (COG0173; EC 6.1.1.12): ELX58_RS02160 (WP_133441531.1, 597 aa)
- CysS, Cysteinyl-tRNA synthetase (COG0215; EC 6.1.1.16): ELX58_RS07040 (WP_133442411.1, 468 aa)
- GatA, Asp-tRNAAsn/Glu-tRNAGln amidotransferase A subunit or related amidase (COG0154; EC 6.3.5.7): ELX58_RS01505 (WP_133441405.1, 488 aa)
- GatB, Asp-tRNAAsn/Glu-tRNAGln amidotransferase B subunit (COG0064): ELX58_RS01510 (WP_133441406.1, 474 aa)
- GatC, Asp-tRNAAsn/Glu-tRNAGln amidotransferase C subunit (COG0721): ELX58_RS01500 (WP_133441404.1, 104 aa)
- GlyS, Glycyl-tRNA synthetase beta subunit (COG0751; EC 6.1.1.14): ELX58_RS02225 (WP_133441544.1, 692 aa)
- GlyQ, Glycyl-tRNA synthetase alpha subunit (COG0752; EC 6.1.1.14): ELX58_RS02220 (WP_133441543.1, 314 aa)
- HisS, Histidyl-tRNA synthetase (COG0124; EC 6.1.1.21): ELX58_RS02155 (WP_133441529.1, 431 aa)
- IleS, Isoleucyl-tRNA synthetase (COG0060; EC 6.1.1.5): ELX58_RS01790 (WP_133441449.1, 936 aa)
- LeuS, Leucyl-tRNA synthetase (COG0495; EC 6.1.1.4): ELX58_RS06130 (WP_133442268.1, 807 aa)
- LysU, Lysyl-tRNA synthetase (class II) (COG1190; EC 6.1.1.6): ELX58_RS07125 (WP_133442596.1, 493 aa)
- MetG, Methionyl-tRNA synthetase (COG0143; EC 6.1.1.10): ELX58_RS07260 (WP_133442600.1, 684 aa)
- PheS, Phenylalanyl-tRNA synthetase alpha subunit (COG0016; EC 6.1.1.20): ELX58_RS05835 (WP_133442214.1, 348 aa)
- PheT, Phenylalanyl-tRNA synthetase beta subunit (COG0072; EC 6.1.1.20): ELX58_RS05830 (WP_133442213.1, 808 aa)
- ProS, Prolyl-tRNA synthetase (COG0442; EC 6.1.1.15): ELX58_RS02040 (WP_133441499.1, 571 aa)
- SerS, Seryl-tRNA synthetase (COG0172; EC 6.1.1.11): ELX58_RS01215 (WP_133441358.1, 429 aa)
- TrpS, Tryptophanyl-tRNA synthetase (COG0180; EC 6.1.1.2): ELX58_RS07280 (WP_133442601.1, 339 aa)
- TyrS, Tyrosyl-tRNA synthetase (COG0162; EC 6.1.1.1): ELX58_RS02660 (WP_133441624.1, 418 aa)
- ThrS, Threonyl-tRNA synthetase (COG0441; EC 6.1.1.3): ELX58_RS05925 (WP_133442231.1, 649 aa)
- ValS, Valyl-tRNA synthetase (COG0525; EC 6.1.1.9): ELX58_RS06495 (WP_133442310.1, 886 aa)
Not found in this genome: GRS1 (COG0423), LysS (COG1384), SepRS (COG2024)
